MapMan bin: Coenzyme metabolism > FMN/FAD biosynthesis > ribitol kinase
Species: Utricularia gibba
Database: MapMan bin assignment (PLAZA 5.0)
Identifier: 7.10.1
Parent bin: Coenzyme metabolism > FMN/FAD biosynthesis

Genes assigned to this bin (1):
- unitig_26.g9077
